Gluconeogenesis in Eubacterium barkeri

Class: Carbohydrate biosynthesis. Proteins placed by automatic annotation (unreviewed entries).

Member: fructose-bisphosphatase (EC 3.1.3.11). Genes: fbp (SAMN04488579_10192, A0A1H3AMV9)
  beta-D-fructose 1,6-bisphosphate + H2O = beta-D-fructose 6-phosphate + phosphate [RHEA:11064]
Member: glucose-6-phosphate isomerase (EC 5.3.1.9). Genes: pgi (SAMN04488579_11274, A0A1H3G3C2)
  alpha-D-glucose 6-phosphate = beta-D-fructose 6-phosphate [RHEA:11816]
Member: triose-phosphate isomerase (EC 5.3.1.1). Genes: tpiA (SAMN04488579_10448, A0A1H3D0E8), SAMN04488579_108105 (A0A1H3EYQ0)
  D-glyceraldehyde 3-phosphate = dihydroxyacetone phosphate [RHEA:18585]
Member: phosphoenolpyruvate carboxykinase (ATP) (EC 4.1.1.49). Genes: pckA (SAMN04488579_1021, A0A1H3BB39)
  oxaloacetate + ATP = phosphoenolpyruvate + ADP + CO2 [RHEA:18617]
Member: pyruvate carboxylase (EC 6.4.1.1). Genes: SAMN04488579_11010 (A0A1H3FD92)
  hydrogencarbonate + pyruvate + ATP = oxaloacetate + ADP + phosphate + H(+) [RHEA:20844]
